Polypeptide chain elongation in Segatella baroniae F0067

Class: Protein biosynthesis. Proteins placed by automatic annotation (unreviewed entries).

Other members. Genes: efp (HMPREF9135_0497, U2P9B8)
